Receptor: Tsp42Ee
Organism: Drosophila melanogaster

Ligands in cell-cell communication lists:
- kuz: listed by FlyPhoneDB2; other; moderate rank; prediction